Retinol metabolism in Strix nigrolineata

Class: Cofactor metabolism. Proteins placed by automatic annotation (unreviewed entries).

Member: NADP-retinol dehydrogenase (EC 1.1.1.300). Genes: Rdh10 (CICNIG_R14470, A0A7K8UVA6)
  all-trans-retinol + NADP(+) = all-trans-retinal + NADPH + H(+) [RHEA:25033]
